Organism: Mustela putorius furo. Proteins placed by automatic annotation (unreviewed entries).

Member: glycogen(starch) synthase (EC 2.4.1.11). Genes: M1EP05, GYS2 (M3XM89)
  [(1->4)-alpha-D-glucosyl](n) + UDP-alpha-D-glucose = [(1->4)-alpha-D-glucosyl](n+1) + UDP + H(+) [RHEA:18549]
Member: UTP--glucose-1-phosphate uridylyltransferase (EC 2.7.7.9). Genes: G9KWI7
  alpha-D-glucose 1-phosphate + UTP + H(+) = UDP-alpha-D-glucose + diphosphate [RHEA:19889]

Pathway: glycogen biosynthesis (glycan biosynthesis) in Mustela putorius furo.
